# Phosphotransferase system (PTS) - Entomospira culicis
KEGG pathway ecul02060
Organism: Entomospira culicis (Prokaryotes > Bacteria > Spirochaetota > Entomospira)
Genes are placed on KEGG's reference pathway by orthology. The organism may not use every step.
Only part of this genome's gene assignments is listed here.
Class: Environmental Information Processing > Membrane transport

Interactions and regulation (reference wiring, genes placed by orthology):
  Key: -> activation, -| inhibition, => induced expression, =| repressed expression, --- binding, -+- dissociation, ..> indirect effect, -/- lost interaction, ... state change.
  ptsP -> ptsP (phosphorylation)
  ptsP -> PVA46_00235 [fruB] (phosphorylation)
  D-Glucose is linked to PVA46_00875 [crr]/PVA46_00880 [crr] (relation type not given)
  PVA46_00875 [crr]/PVA46_00880 [crr] is linked to D-Glucose 6-phosphate (relation type not given)
  N-Acetyl-D-glucosamine is linked to nagE (relation type not given)
  nagE is linked to N-Acetyl-D-glucosamine 6-phosphate (relation type not given)
  Maltose/D-Glucose is linked to PVA46_00875 [crr]/PVA46_00880 [crr] (relation type not given)
  PVA46_00875 [crr]/PVA46_00880 [crr] is linked to Maltose 6'-phosphate/D-Glucose 6-phosphate (relation type not given)
  Arbutin/Salicin/Cellobiose is linked to PVA46_00875 [crr]/PVA46_00880 [crr] (relation type not given)
  PVA46_00875 [crr]/PVA46_00880 [crr] is linked to Arbutin 6-phosphate/Salicin 6-phosphate/6-Phospho-beta-D-glucosyl-(1,4)-D-glucose (relation type not given)
  alpha,alpha-Trehalose is linked to the complex of treP + PVA46_00875 [crr]/PVA46_00880 [crr] (relation type not given)
  The complex of treP + PVA46_00875 [crr]/PVA46_00880 [crr] is linked to alpha,alpha'-Trehalose 6-phosphate (relation type not given)
  N-Acetylmuramate is linked to PVA46_00875 [crr]/PVA46_00880 [crr] (relation type not given)
  PVA46_00875 [crr]/PVA46_00880 [crr] is linked to N-Acetylmuramic acid 6-phosphate (relation type not given)
  Ascorbate is linked to PVA46_04330 [ulaA] (relation type not given)
  PVA46_04330 [ulaA] is linked to L-Ascorbate 6-phosphate (relation type not given)
  Cellobiose/Chitobiose is linked to PVA46_04875 [celB] (relation type not given)
  PVA46_04875 [celB] is linked to N,N'-Diacetylchitobiose 6'-phosphate/6-Phospho-beta-D-glucosyl-(1,4)-D-glucose (relation type not given)

Genes:
  PVA46_04875: PTS transporter subunit EIIC [K02761]
  PVA46_00235: PTS sugar transporter subunit IIA [K02768; EC 2.7.1.202]
  PVA46_00875: PTS glucose transporter subunit IIA [K02777; EC 2.7.1.-]
  PVA46_00880: glucose PTS transporter subunit IIA [K02777; EC 2.7.1.-]
  nagE (PVA46_06460): N-acetylglucosamine PTS system EIICBA or EIICB component [K02804; EC 2.7.1.193]
  treP (PVA46_04000): trehalose PTS system EIIBC or EIIBCA component [K02819; EC 2.7.1.201]
  PVA46_04330: PTS ascorbate transporter subunit IIC [K03475]
  ptsP (PVA46_05065): phosphoenolpyruvate-protein phosphotransferase (PTS system enzyme I) [K08483; EC 2.7.3.9]
  ptsP (PVA46_00870): multiphosphoryl transfer protein [K23993; EC 2.7.3.9, 2.7.1.202]
